Organism: Aliarcobacter vitoriensis. Proteins placed by automatic annotation (unreviewed entries).

Sub-pathway: glycine from L-serine
Step 1 of 1: glycine hydroxymethyltransferase (EC 2.1.2.1). Genes: glyA (CRU91_10845, A0A366MPG0)
  (6R)-5,10-methylene-5,6,7,8-tetrahydrofolate + glycine + H2O = (6S)-5,6,7,8-tetrahydrofolate + L-serine [RHEA:15481]

Pathway: glycine biosynthesis (amino-acid biosynthesis) in Aliarcobacter vitoriensis.
